Organism: Mus musculus (translated from human by orthology)

Regulation collected from pathway and interaction resources:
- [this gene product] acts on [this gene product] [DIP, HINT, HPRD, ICELLNET, IntAct, connectomeDB2020; PMID 17563375, 11564780, 11238035, 11389028, 11414741, 12621057, 201553220, 21219180]
- Foxp3 (Forkhead box protein P3) regulates transcription of [this gene product] [HTRIdb; PMID 20554955]
- Stat5a (Signal transducer and activator of transcription 5A) induces transcription of [this gene product] [TFactS; PMID 16293640]
- Stat5b (Signal transducer and activator of transcription 5B) induces transcription of [this gene product] [TFactS; PMID 16293640]
- Binding partners, no direction known: Sh2d1a [BioGRID, HINT, HPRD, InnateDB, Lit-BM-17; PMID 12115647, 12928397, 12163025, 12225753, 19150402, 11477068, 11389028]; Sh2d1b1 [HINT, HPRD; PMID 12928397, 23322602, 11689425, 12115647]; Sh2d1b2 [HINT, HPRD; PMID 12928397, 23322602, 11689425, 12115647]

Target: Cd84
Identifier: A0A0R4J0K5